Organism: Candidatus Cloacimonas acidaminovorans Evry, genome GCF_000146065.2 (Other_Bacteria); 1 of 4 orthologous groups of one pathway present.

- TamB, Autotransporter translocation and assembly protein TamB (COG2911): CLOAM_RS06025 (WP_015424988.1, 1354 aa)
Not found in this genome: FhaC (COG2831), Hia (COG5295), EstA (COG5571)

Pathway or system: Type V secretion system.
